Lysine degradation - Aquisalimonas sp. 2447
KEGG pathway nax00310
Organism: Aquisalimonas sp. 2447 (Prokaryotes > Bacteria > other Gammaproteobacteria > Aquisalimonas)
Derived from the reference map by orthology, which does not show that the pathway is active here.
Class: Metabolism > Amino acid metabolism

[Reactions]
* 5-Oxopentanoate <=> Glutarate. 5-Oxopentanoate + NAD+ + H2O <=> Glutarate + NADH + H+ (R02401, EC 1.2.1.20). Catalysed by succinate-semialdehyde dehydrogenase / glutarate-semialdehyde dehydrogenase: HC341_17235, HC341_03480.
* Glutarate => Glutaryl-CoA. Glutarate + Succinyl-CoA <=> Glutaryl-CoA + Succinate (R13035, EC 2.8.3.-). Catalysed by glutaryl-CoA transferase: HC341_13940.
* Glutaryl-CoA => Crotonoyl-CoA. Glutaryl-CoA + Electron-transferring flavoprotein <=> Crotonoyl-CoA + Reduced electron-transferring flavoprotein + CO2 (R02488, EC 1.3.8.6). Catalysed by glutaryl-CoA dehydrogenase: HC341_06780.
* Crotonoyl-CoA => (S)-3-Hydroxybutanoyl-CoA. (S)-3-Hydroxybutanoyl-CoA <=> Crotonoyl-CoA + H2O (R03026, EC 4.2.1.17). Catalysed by enoyl-CoA hydratase: HC341_14870; 3-hydroxyacyl-CoA dehydrogenase / enoyl-CoA hydratase / 3-hydroxybutyryl-CoA epimerase: fadJ (HC341_07915), HC341_10725.
* (S)-3-Hydroxybutanoyl-CoA <=> Acetoacetyl-CoA. (S)-3-Hydroxybutanoyl-CoA + NAD+ <=> Acetoacetyl-CoA + NADH + H+ (R01975, EC 1.1.1.35). Catalysed by 3-hydroxyacyl-CoA dehydrogenase / enoyl-CoA hydratase / 3-hydroxybutyryl-CoA epimerase: fadJ, HC341_10725.
* Acetoacetyl-CoA => Acetyl-CoA. 2 Acetyl-CoA <=> CoA + Acetoacetyl-CoA (R00238, EC 2.3.1.9). Catalysed by acetyl-CoA C-acetyltransferase: HC341_17355, HC341_02335, HC341_03060, HC341_05190, HC341_06605, HC341_14020, HC341_14850.
* [Dihydrolipoyllysine-residue succinyltransferase] S-glutaryldihydrolipoyllysine => Glutaryl-CoA. Glutaryl-CoA + Enzyme N6-(dihydrolipoyl)lysine <=> CoA + [Dihydrolipoyllysine-residue succinyltransferase] S-glutaryldihydrolipoyllysine (R02571, EC 2.3.1.61). Catalysed by 2-oxoglutarate dehydrogenase E2 component (dihydrolipoamide succinyltransferase): odhB (HC341_00450).
* Enzyme N6-(dihydrolipoyl)lysine => Enzyme N6-(lipoyl)lysine. Enzyme N6-(dihydrolipoyl)lysine + NAD+ <=> Enzyme N6-(lipoyl)lysine + NADH + H+ (R07618, EC 1.8.1.4). Catalysed by dihydrolipoyl dehydrogenase: lpdA (HC341_00270), lpdA (HC341_00455), HC341_07500.
